D-ribose degradation in Streptomyces stelliscabiei

Class: Carbohydrate metabolism. Proteins placed by automatic annotation (unreviewed entries).

Sub-pathway: D-ribose 5-phosphate from beta-D-ribopyranose
Step 1 of 2: D-ribose pyranase (EC 5.4.99.62). Genes: rbsD (H4687_003578, A0A8I0P778)
  beta-D-ribopyranose = beta-D-ribofuranose [RHEA:25432]
Step 2 of 2: ribokinase (EC 2.7.1.15). Genes: rbsK (H4687_003577, A0A8I0P123)
  D-ribose + ATP = D-ribose 5-phosphate + ADP + H(+) [RHEA:13697]
